# Larp1
Organism: Mus musculus (translated from human by orthology)
Identifier: Q6ZQ58
Protein name: La-related protein 1

Regulation collected from pathway and interaction resources:
1. Akt1 (RAC-alpha serine/threonine-protein kinase) inhibits Larp1 [SIGNOR, iPTMnet; PMID 28650797]
2. Atm (Serine-protein kinase ATM) acts on Larp1 [SPIKE; PMID 17525332]
3. Cdk2 (Cyclin-dependent kinase 2) activates Larp1 [HPRD, PhosphoSite, SIGNOR, iPTMnet, phosphoELM; PMID 34449924]
4. Myc (Myc proto-oncogene protein) activates Larp1 [SPIKE; PMID 17093053]
5. Signalling regulators without a cited paper, each activates Larp1: Gsk3a, Pak4, Prkaca, Prkcz [PhosphoNetworks, Wang]
6. Signalling regulators without a cited paper, each acts on Larp1: Mapk1 [iPTMnet]; Mtor [HPRD, PhosphoSite, iPTMnet, phosphoELM]
7. Phosphorylation at Thr278 by Mapk1 [PhosphoSite]; Cdk2 [PhosphoSite]
8. Phosphorylation at Thr626 by Cdk2 [PhosphoSite]
9. Phosphorylation at Ser743 by Mtor [PhosphoSite]
10. Phosphorylation at Ser751 by Mapk1 [PhosphoSite]; Mtor [PhosphoSite]; Cdk2 [PhosphoSite]
11. Phosphorylation at Ser824 by Akt1 [SIGNOR; PMID 28650797]
12. Phosphorylation at Ser828 by Mtor [PhosphoSite]; Cdk2 [PhosphoSite]
13. Phosphorylation at Ser1032 by Akt1 [SIGNOR; PMID 28650797]
14. Binding partners, no direction known: Ywhab [DOMINO, HINT, HPRD, IntAct, SPIKE; PMID 15324660, 17353931, 24255178, 35271311, 36931259, 17145710]; Ywhae [HINT, IntAct; PMID 35271311, 36931259]; Ywhag [DOMINO, HINT, HPRD, IntAct, SPIKE; PMID 15324660, 17353931, 35271311, 36931259, 17145710]; Ywhaq [DOMINO, HINT, HPRD, IntAct, SPIKE; PMID 15324660, 17353931, 35271311, 36931259, 17145710]; Ywhaz [DOMINO, HINT, HPRD, IntAct, SPIKE; PMID 15324660, 15161933, 17353931, 35271311, 36931259, 17145710]